Pathway: Arginine biosynthesis - Limosilactobacillus fermentum F-6
KEGG pathway lff00220
Organism: Limosilactobacillus fermentum F-6 (Prokaryotes > Bacteria > Bacilli > Limosilactobacillus)
Derived from the reference map by orthology, which does not show that the pathway is active here.
Class: Metabolism > Amino acid metabolism

## Ornithine biosynthesis, glutamate => ornithine (module M00028, complete in this genome)
1. L-Glutamate => N-Acetyl-L-glutamate. Acetyl-CoA + L-Glutamate <=> CoA + N-Acetyl-L-glutamate (R00259, EC 2.3.1.1). Catalysed by glutamate N-acetyltransferase / amino-acid N-acetyltransferase: argJ (LBFF_0734).
2. N-Acetyl-L-glutamate => N-Acetyl-L-glutamate 5-phosphate. ATP + N-Acetyl-L-glutamate <=> ADP + N-Acetyl-L-glutamate 5-phosphate (R02649, EC 2.7.2.8). Catalysed by acetylglutamate kinase: LBFF_0733.
3. N-Acetyl-L-glutamate 5-phosphate => N-Acetyl-L-glutamate 5-semialdehyde. N-Acetyl-L-glutamate 5-semialdehyde + Orthophosphate + NADP+ <=> N-Acetyl-L-glutamate 5-phosphate + NADPH + H+ (R03443, EC 1.2.1.38). Catalysed by N-acetyl-gamma-glutamyl-phosphate reductase: argC (LBFF_0735).
4. N-Acetyl-L-glutamate 5-semialdehyde => N-Acetylornithine. N-Acetylornithine + 2-Oxoglutarate <=> N-Acetyl-L-glutamate 5-semialdehyde + L-Glutamate (R02283, EC 2.6.1.11). Catalysed by acetylornithine/N-succinyldiaminopimelate aminotransferase: LBFF_0732.
5. N-Acetylornithine <=> L-Ornithine. N-Acetylornithine + L-Glutamate <=> L-Ornithine + N-Acetyl-L-glutamate (R02282, EC 2.3.1.35). Catalysed by glutamate N-acetyltransferase / amino-acid N-acetyltransferase: argJ.

## Arginine biosynthesis, ornithine => arginine (module M00844, complete in this genome)
1. Carbamoyl phosphate + L-Ornithine => L-Citrulline. Carbamoyl phosphate + L-Ornithine <=> Orthophosphate + L-Citrulline (R01398, EC 2.1.3.3). Catalysed by ornithine carbamoyltransferase: LBFF_0318.
2. L-Citrulline + L-Aspartate => N-(L-Arginino)succinate. ATP + L-Citrulline + L-Aspartate <=> AMP + Diphosphate + N-(L-Arginino)succinate (R01954, EC 6.3.4.5). Catalysed by argininosuccinate synthase: LBFF_1797.
3. N-(L-Arginino)succinate => L-Arginine + Fumarate. N-(L-Arginino)succinate <=> Fumarate + L-Arginine (R01086, EC 4.3.2.1). Catalysed by argininosuccinate lyase: LBFF_1796.

## Ornithine-ammonia cycle (module M00978, partly present)
1. Ammonia => L-Glutamine. ATP + L-Glutamate + Ammonia <=> ADP + Orthophosphate + L-Glutamine (R00253, EC 6.3.1.2). Catalysed by glutamine synthetase: LBFF_1388.
2. L-Glutamine => Carbamoyl phosphate. 2 ATP + L-Glutamine + HCO3- + H2O <=> 2 ADP + Orthophosphate + L-Glutamate + Carbamoyl phosphate (R00575, EC 6.3.5.5). Catalysed by carbamoyl-phosphate synthase large subunit: LBFF_0737, LBFF_1278, carB (LBFF_1313); carbamoyl-phosphate synthase small subunit: LBFF_0736, LBFF_1279, LBFF_1314.
3. Carbamoyl phosphate => L-Citrulline. Reaction R01398 (LBFF_0318), as in step 1 of module M00844.
4. L-Citrulline => N-(L-Arginino)succinate. Reaction R01954 (LBFF_1797), as in step 2 of module M00844.
5. N-(L-Arginino)succinate => L-Arginine. Reaction R01086 (LBFF_1796), as in step 3 of module M00844.
6. L-Arginine => CO2 + Ammonia. Reaction R13308. No gene is listed for this step.

## Further reactions
* L-Arginine => L-Ornithine + Urea. L-Arginine + H2O <=> L-Ornithine + Urea (R00551, EC 3.5.3.1). Catalysed by arginase: LBFF_1811.
* Ammonia <=> Carbamoyl phosphate. ATP + Ammonia + HCO3- <=> ADP + Carbamoyl phosphate + H2O (R00150, EC 2.7.2.2). Catalysed by carbamate kinase: LBFF_0319, arcC (LBFF_0178).
* L-Arginine <=> L-Citrulline. L-Arginine + H2O <=> L-Citrulline + Ammonia (R00552, EC 3.5.3.6). Catalysed by arginine deiminase: LBFF_0320.
* L-Glutamine => Ammonia. L-Glutamine + H2O <=> L-Glutamate + Ammonia (R00256, EC 3.5.1.2, 6.3.5.5). Catalysed by carbamoyl-phosphate synthase large subunit: LBFF_0737, LBFF_1278, carB; carbamoyl-phosphate synthase small subunit: LBFF_0736, LBFF_1279, LBFF_1314; phosphoribosylformylglycinamidine synthase subunit PurQ / glutaminase: LBFF_0128.

## Modules complete in this genome
* Ornithine biosynthesis, glutamate => ornithine (M00028)
* Arginine biosynthesis, ornithine => arginine (M00844)
